Organism: Lonicera japonica
Source: MapMan bin assignment (PLAZA 5.0)

Genes assigned to this bin (10):
Lj9A353T67, Lj4C689T7, Lj8A109G77, Lj4A724T55, Lj3A908G66, Lju3549C0G2, Lj8A154G74, Lj5A239T88, Lj1A1161T61, Lj7A741T43

MapMan bin: Protein modification > phosphorylation > protein serine/threonine phosphatase superfamily > PPM/PP2C Mn/Mg-dependent phosphatase families > clade F phosphatase
Identifier: 18.4.25.2.6
Parent bin: Protein modification > phosphorylation > protein serine/threonine phosphatase superfamily > PPM/PP2C Mn/Mg-dependent phosphatase families
